Pathway: Sphingolipid metabolism - Sulfurovum lithotrophicum
KEGG pathway slh00600
Organism: Sulfurovum lithotrophicum (Prokaryotes > Bacteria > Campylobacterota > Sulfurovum)
Genes are placed on KEGG's reference pathway by orthology. The organism may not use every step.
Class: Metabolism > Lipid metabolism

[Reactions]
Gangliotriaosylceramide-II3 sulfate => Lactosylceramide sulfate. Gangliotriaosylceramide-II3 sulfate + H2O <=> Lactosylceramide sulfate + N-Acetyl-D-galactosamine (R12963, EC 3.2.1.52). Catalysed by hexosaminidase: YH65_06715.
Globoside => alpha-D-Galactosyl-(1->4)-beta-D-galactosyl-(1->4)-beta-D-glucosyl-(1<->1)-ceramide. alpha-D-Galactosyl-(1->4)-beta-D-galactosyl-(1->4)-beta-D-glucosyl-(1<->1)-ceramide + N-Acetyl-D-galactosamine <=> Globoside + H2O (R04184, EC 3.2.1.52). Catalysed by hexosaminidase: YH65_06715.
N-Acetyl-D-galactosaminyl-(N-acetylneuraminyl)-D-galactosyl-D-glucosylceramide => GM3. N-Acetyl-D-galactosaminyl-(N-acetylneuraminyl)-D-galactosyl-D-glucosylceramide + H2O <=> GM3 + N-Acetyl-D-galactosamine (R04586, EC 3.2.1.52). Catalysed by hexosaminidase: YH65_06715.
GA2 => Lactosylceramide. GA2 + H2O <=> Lactosylceramide + N-Acetyl-D-galactosamine (R03492, EC 3.2.1.52). Catalysed by hexosaminidase: YH65_06715.
